Pathway: Chlorocyclohexane and chlorobenzene degradation - Hydrogenobacter thermophilus
KEGG pathway hte00361
Organism: Hydrogenobacter thermophilus (Prokaryotes > Bacteria > Aquificota > Hydrogenobacter)
Projected from a reference pathway through KEGG orthologs, so not all of it need apply to this organism.
Class: Metabolism > Xenobiotics biodegradation and metabolism

Reactions:
- 2,5-Dichloro-carboxymethylenebut-2-en-4-olide => 2,5-Dichloro-4-oxohex-2-enedioate. 2,5-Dichloro-carboxymethylenebut-2-en-4-olide + H2O <=> 2,5-Dichloro-4-oxohex-2-enedioate (R06835, EC 3.1.1.45). Catalysed by carboxymethylenebutenolidase: Hydth_1800.
- cis-2-Chloro-4-carboxymethylenebut-2-en-1,4-olide => 2-Chloromaleylacetate. cis-2-Chloro-4-carboxymethylenebut-2-en-1,4-olide + H2O <=> 2-Chloromaleylacetate (R05511, EC 3.1.1.45). Catalysed by carboxymethylenebutenolidase: Hydth_1800.
- trans-4-Carboxymethylenebut-2-en-4-olide => 2-Maleylacetate. trans-4-Carboxymethylenebut-2-en-4-olide + H2O <=> 2-Maleylacetate (R06838, EC 3.1.1.45). Catalysed by carboxymethylenebutenolidase: Hydth_1800.
- cis-4-Carboxymethylenebut-2-en-4-olide => 2-Maleylacetate. cis-4-Carboxymethylenebut-2-en-4-olide + H2O <=> 2-Maleylacetate (R03893, EC 3.1.1.45). Catalysed by carboxymethylenebutenolidase: Hydth_1800.
- Protoanemonin => cis-Acetylacrylate. Protoanemonin + H2O <=> cis-Acetylacrylate (R05510, EC 3.1.1.45). Catalysed by carboxymethylenebutenolidase: Hydth_1800.
- 2,3,5-Trichlorodienelactone => 2,3,5-Trichloromaleylacetate. 2,3,5-Trichlorodienelactone + H2O <=> 2,3,5-Trichloromaleylacetate (R09136, EC 3.1.1.45). Catalysed by carboxymethylenebutenolidase: Hydth_1800.
